Organism: Oryza brachyantha
Source: PlantRegMap
Method: promoter scan with the factor's binding motif, no further support

Genes with the motif in their promoter (112):
EPlOBRG00000000046 EPlOBRG00000000293 EPlOBRG00000000356 EPlOBRG00000000871 EPlOBRG00000001592 EPlOBRG00000002059 EPlOBRG00000002063 OB0037G10460 OB0037G10500 OB0054G10080 OB0080G10010 OB01G14190 OB01G19580 OB01G19690 OB01G20880 OB01G21710 OB01G23020 OB01G29160 OB01G29370 OB01G32560 OB01G33480 OB01G37950 OB01G40010 OB01G42730 OB01G47590
OB02G12240 OB02G13130 OB02G19410 OB02G27560 OB02G39390 OB02G43710 OB03G14750 OB03G18650 OB03G19640 OB03G22310 OB03G22550 OB03G24330 OB03G28910 OB03G35590 OB03G38240 OB03G38590 OB03G43110 OB04G10510 OB04G12160 OB04G16830 OB04G17190 OB04G18010 OB04G30980 OB04G30990 OB04G34850
OB04G36370 OB04G37450 OB05G14630 OB05G18470 OB05G20240 OB05G22310 OB05G24580 OB05G24760 OB05G26330 OB05G28570 OB06G10490 OB06G15340 OB06G19210 OB06G20930 OB06G28340 OB06G32460 OB06G35210 OB06G35820 OB07G11650 OB07G13500 OB07G15680 OB07G15790 OB07G17040 OB07G17770 OB07G18890
OB07G22330 OB07G23140 OB07G23400 OB07G24960 OB08G16850 OB08G17940 OB08G18230 OB08G18700 OB08G21190 OB08G22560 OB09G14660 OB09G20200 OB09G22940 OB09G24150 OB09G24890 OB10G11410 OB10G14460 OB10G19570 OB10G23240 OB10G26220 OB11G10070 OB11G12860 OB11G12870 OB11G18030 OB11G19990
OB11G21310 OB11G21980 OB11G23460 OB11G26680 OB11G27010 OB11G27240 OB12G10240 OB12G12490 OB12G13570 OB12G15880 OB12G20000 OB12G21070

Regulon: OB01G35190 targets
